Phosphatidylcholine biosynthesis in Oceanites oceanicus

Class: Phospholipid metabolism. Proteins placed by automatic annotation (unreviewed entries).

Sub-pathway: phosphatidylcholine from phosphocholine
Step 1 of 2: choline-phosphate cytidylyltransferase (EC 2.7.7.15). Genes: Pcyt1a (OCEOCE_R07865, A0A7K8TR84), Pcyt1b (OCEOCE_R00804, A0A7K8TYB3)
  phosphocholine + CTP + H(+) = CDP-choline + diphosphate [RHEA:18997]

Not placed at a step:
Member. Genes: Pemt (OCEOCE_R05795, A0A7K8UGP8)
  1,2-di-(9Z,12Z,15Z-octadecatrienoyl)-sn-glycero-3-phosphoethanolamine + S-adenosyl-L-methionine = 1,2-di-(9Z,12Z,15Z-octadecatrienoyl)-sn-glycero-3-phospho-N-methylethanolamine + S-adenosyl-L-homocysteine + H(+) [RHEA:70751]
  1,2-di-(9Z,12Z,15Z-octadecatrienoyl)-sn-glycero-3-phospho-N-methylethanolamine + S-adenosyl-L-methionine = 1,2-di-(9Z,12Z,15Z-octadecatrienoyl)-sn-glycero-3-phospho-N,N-dimethylethanolamine + S-adenosyl-L-homocysteine + H(+) [RHEA:70755]
  1-hexadecanoyl-2-(4Z,7Z,10Z,13Z,16Z,19Z-docosahexaenoyl)-sn-glycero-3-phosphoethanolamine + S-adenosyl-L-methionine = 1-hexadecanoyl-2-(4Z,7Z,10Z,13Z,16Z,19Z-docosahexaenoyl)-sn-glycero-3-phospho-N-methylethanolamine + S-adenosyl-L-homocysteine + H(+) [RHEA:70763]
  1-hexadecanoyl-2-(4Z,7Z,10Z,13Z,16Z,19Z-docosahexaenoyl)-sn-glycero-3-phospho-N,N-dimethylethanolamine + S-adenosyl-L-methionine = 1-hexadecanoyl-2-(4Z,7Z,10Z,13Z,16Z,19Z-docosahexaenoyl)-sn-glycero-3-phosphocholine + S-adenosyl-L-homocysteine + H(+) [RHEA:70771]
  1,2-di-(9Z,12Z-octadecadienoyl)-sn-glycero-3-phospho-N,N-dimethylethanolamine + S-adenosyl-L-methionine = 1,2-di-(9Z,12Z-octadecadienoyl)-sn-glycero-3-phosphocholine + S-adenosyl-L-homocysteine + H(+) [RHEA:70747]
  1,2-di-(9Z-octadecenoyl)-sn-glycero-3-phospho-N,N-dimethylethanolamine + S-adenosyl-L-methionine = 1,2-di-(9Z-octadecenoyl)-sn-glycero-3-phosphocholine + S-adenosyl-L-homocysteine + H(+) [RHEA:70623]
  1,2-di-(9Z-octadecenoyl)-sn-glycero-3-phospho-N-methylethanolamine + S-adenosyl-L-methionine = 1,2-di-(9Z-octadecenoyl)-sn-glycero-3-phospho-N,N-dimethylethanolamine + S-adenosyl-L-homocysteine + H(+) [RHEA:46112]
  1,2-di-(9Z,12Z-octadecadienoyl)-sn-glycero-3-phosphoethanolamine + S-adenosyl-L-methionine = 1,2-di-(9Z,12Z-octadecadienoyl)-sn-glycero-3-phospho-N-methylethanolamine + S-adenosyl-L-homocysteine + H(+) [RHEA:70739]
  1,2-di-(9Z,12Z,15Z-octadecatrienoyl)-sn-glycero-3-phospho-N,N-dimethylethanolamine + S-adenosyl-L-methionine = 1,2-di-(9Z,12Z,15Z-octadecatrienoyl)-sn-glycero-3-phosphocholine + S-adenosyl-L-homocysteine + H(+) [RHEA:70759]
  1,2-di-(9Z,12Z-octadecadienoyl)-sn-glycero-3-phospho-N-methylethanolamine + S-adenosyl-L-methionine = 1,2-di-(9Z,12Z-octadecadienoyl)-sn-glycero-3-phospho-N,N-dimethylethanolamine + S-adenosyl-L-homocysteine + H(+) [RHEA:70743]
  1-hexadecanoyl-2-(4Z,7Z,10Z,13Z,16Z,19Z-docosahexaenoyl)-sn-glycero-3-phospho-N-methylethanolamine + S-adenosyl-L-methionine = 1-hexadecanoyl-2-(4Z,7Z,10Z,13Z,16Z,19Z-docosahexaenoyl)-sn-glycero-3-phospho-N,N-dimethylethanolamine + S-adenosyl-L-homocysteine + H(+) [RHEA:70767]
  1,2-di-(9Z-octadecenoyl)-sn-glycero-3-phosphoethanolamine + S-adenosyl-L-methionine = 1,2-di-(9Z-octadecenoyl)-sn-glycero-3-phospho-N-methylethanolamine + S-adenosyl-L-homocysteine + H(+) [RHEA:70619]
